L-alanine degradation via dehydrogenase pathway in Kribbella capetownensis

Class: Amino-acid degradation. Proteins placed by automatic annotation (unreviewed entries).

Sub-pathway: NH(3) and pyruvate from L-alanine
Step 1 of 1: alanine dehydrogenase (EC 1.4.1.1). Genes: ald (E0H75_41845, A0A4R0J0A9)
  L-alanine + NAD(+) + H2O = pyruvate + NH4(+) + NADH + H(+) [RHEA:18405]
